Phytohormone action > abscisic acid > transport > abscisic acid transporter (AIT)
Brassica napus, MapMan bin assignment (PLAZA 5.0)

Identifier: 11.1.4.1
Parent bin: Phytohormone action > abscisic acid > transport

Genes assigned to this bin (11):
- A03p44170
- A03p44150
- A07p19110
- C07p19860
- A07p13270
- C03p54530
- C04p22690
- C03p64010
- C06p43640
- A07p36280
- A06p29510
